Organism: Lawsonibacter faecis. Proteins placed by automatic annotation (unreviewed entries).

Other members. Genes: lspA (H8S62_07210, A0A8J6JL40)

Pathway: lipoprotein biosynthesis (signal peptide cleavage) (protein modification) in Lawsonibacter faecis.
